Nutrient uptake > metal homeostasis > copper > uptake transport
Oryza sativa ssp. japonica, MapMan bin assignment (PLAZA 5.0)

Identifier: 25.4.3.2
Parent bin: Nutrient uptake > metal homeostasis > copper
Child terms with annotated genes: Nutrient uptake > metal homeostasis > copper > uptake transport > copper transporter (COPT) (7); Nutrient uptake > metal homeostasis > copper > uptake transport > copper chaperone (CCH) (2)

Nutrient uptake > metal homeostasis > copper > uptake transport > copper transporter (COPT) (7):
LOC9268111 LOC4338846 LOC4324610 LOC4347173 LOC9269583 LOC4324611 LOC107277569

Nutrient uptake > metal homeostasis > copper > uptake transport > copper chaperone (CCH) (2):
LOC9272622 LOC4344925
